Organism: Lotus japonicus
Source: MapMan bin assignment (PLAZA 5.0)

Genes assigned to this bin (1):
- Lj4g0016075

MapMan bin: Lipid metabolism > phytosterol biosynthesis > phytosterol C4-demethylation complex > methylsterol monooxygenase component SMO1
Identifier: 5.5.2.1
Parent bin: Lipid metabolism > phytosterol biosynthesis > phytosterol C4-demethylation complex
